A KEGG organism pathway
Organism: Shewanella aestuarii (Prokaryotes > Bacteria > other Gammaproteobacteria > Shewanella)
Genes are placed on KEGG's reference pathway by orthology. The organism may not use every step.

## Reaction sequence 1
1) Pyruvate => (S)-2-Acetolactate. (S)-2-Acetolactate + CO2 <=> 2 Pyruvate (R00226, EC 2.2.1.6). Catalysed by acetolactate synthase I/II/III large subunit: HBH39_06035, HBH39_15970; acetolactate synthase I/III small subunit: ilvN (HBH39_06030); acetolactate synthase II small subunit: ilvM (HBH39_15965).
2) (S)-2-Acetolactate <=> 3-Hydroxy-3-methyl-2-oxobutanoic acid (R05071, EC 1.1.1.86). Catalysed by ketol-acid reductoisomerase: ilvC (HBH39_15975).
3) 3-Hydroxy-3-methyl-2-oxobutanoic acid <=> (R)-2,3-Dihydroxy-3-methylbutanoate. (R)-2,3-Dihydroxy-3-methylbutanoate + NADP+ <=> 3-Hydroxy-3-methyl-2-oxobutanoic acid + NADPH + H+ (R04440, EC 1.1.1.86). Catalysed by ketol-acid reductoisomerase: ilvC.
Alternative to steps 2-3: (S)-2-Acetolactate => (R)-2,3-Dihydroxy-3-methylbutanoate. (R)-2,3-Dihydroxy-3-methylbutanoate + NADP+ <=> (S)-2-Acetolactate + NADPH + H+ (R04439, EC 1.1.1.86). Catalysed by ketol-acid reductoisomerase: ilvC.
4) (R)-2,3-Dihydroxy-3-methylbutanoate => 3-Methyl-2-oxobutanoic acid. (R)-2,3-Dihydroxy-3-methylbutanoate <=> 3-Methyl-2-oxobutanoic acid + H2O (R04441, EC 4.2.1.9). Catalysed by dihydroxy-acid dehydratase: ilvD (HBH39_15960).
5) 3-Methyl-2-oxobutanoic acid => L-Valine. L-Valine + 2-Oxoglutarate <=> 3-Methyl-2-oxobutanoic acid + L-Glutamate (R01214, EC 2.6.1.42). Catalysed by branched-chain amino acid aminotransferase: HBH39_16005.
6) New starting compound: 2-Oxobutanoate => (S)-2-Aceto-2-hydroxybutanoate. Pyruvate + 2-Oxobutanoate <=> (S)-2-Aceto-2-hydroxybutanoate + CO2 (R08648, EC 2.2.1.6). Catalysed by acetolactate synthase I/II/III large subunit: HBH39_06035, HBH39_15970; acetolactate synthase I/III small subunit: ilvN; acetolactate synthase II small subunit: ilvM.
7) (S)-2-Aceto-2-hydroxybutanoate <=> (R)-3-Hydroxy-3-methyl-2-oxopentanoate (R05069, EC 1.1.1.86). Catalysed by ketol-acid reductoisomerase: ilvC.
8) (R)-3-Hydroxy-3-methyl-2-oxopentanoate <=> (R)-2,3-Dihydroxy-3-methylpentanoate. (R)-2,3-Dihydroxy-3-methylpentanoate + NADP+ <=> (R)-3-Hydroxy-3-methyl-2-oxopentanoate + NADPH + H+ (R05068, EC 1.1.1.86). Catalysed by ketol-acid reductoisomerase: ilvC.
9) (R)-2,3-Dihydroxy-3-methylpentanoate => (S)-3-Methyl-2-oxopentanoic acid. (R)-2,3-Dihydroxy-3-methylpentanoate <=> (S)-3-Methyl-2-oxopentanoic acid + H2O (R05070, EC 4.2.1.9). Catalysed by dihydroxy-acid dehydratase: ilvD.
10) (S)-3-Methyl-2-oxopentanoic acid => L-Isoleucine. L-Isoleucine + 2-Oxoglutarate <=> (S)-3-Methyl-2-oxopentanoic acid + L-Glutamate (R02199, EC 2.6.1.42). Catalysed by branched-chain amino acid aminotransferase: HBH39_16005.

## Reaction sequence 2 (genes listed for only part of it)
1) 3-Methyl-2-oxobutanoic acid + Acetyl-CoA => alpha-Isopropylmalate. alpha-Isopropylmalate + CoA <=> Acetyl-CoA + 3-Methyl-2-oxobutanoic acid + H2O (R01213, EC 2.3.3.13). Catalysed by 2-isopropylmalate synthase: leuA (HBH39_01230).
2) alpha-Isopropylmalate <=> (2R,3S)-3-Isopropylmalate. alpha-Isopropylmalate <=> 2-Isopropylmaleate + H2O (R03968, EC 4.2.1.33). Catalysed by 3-isopropylmalate/(R)-2-methylmalate dehydratase large subunit: leuC (HBH39_01240); 3-isopropylmalate/(R)-2-methylmalate dehydratase small subunit: leuD (HBH39_01245). Then: (2R,3S)-3-Isopropylmalate <=> 2-Isopropylmaleate + H2O (R04001, EC 4.2.1.33). Catalysed by 3-isopropylmalate/(R)-2-methylmalate dehydratase large subunit: leuC; 3-isopropylmalate/(R)-2-methylmalate dehydratase small subunit: leuD.
3) (2R,3S)-3-Isopropylmalate => 4-Methyl-2-oxopentanoate. Reaction R04426 then R01652. No gene is listed for this step.

## Further reactions
L-Threonine => 2-Oxobutanoate. L-Threonine <=> 2-Oxobutanoate + Ammonia (R00996, EC 4.3.1.19). Catalysed by threonine dehydratase: ilvA (HBH39_15955).
(R)-2-Methylmalate => 2-Methylmaleate. (R)-2-Methylmalate <=> 2-Methylmaleate + H2O (R03896, EC 4.2.1.35). Catalysed by 3-isopropylmalate/(R)-2-methylmalate dehydratase large subunit: leuC; 3-isopropylmalate/(R)-2-methylmalate dehydratase small subunit: leuD.
2-Methylmaleate => D-erythro-3-Methylmalate. 2-Methylmaleate + H2O <=> D-erythro-3-Methylmalate (R03898, EC 4.2.1.35). Catalysed by 3-isopropylmalate/(R)-2-methylmalate dehydratase large subunit: leuC; 3-isopropylmalate/(R)-2-methylmalate dehydratase small subunit: leuD.
3-Methyl-2-oxobutanoic acid <=> L-Valine. L-Valine + Pyruvate <=> 3-Methyl-2-oxobutanoic acid + L-Alanine (R01215, EC 2.6.1.66). Catalysed by alanine-synthesizing transaminase: HBH39_08635.
3-Methyl-2-oxobutanoic acid => L-Valine. L-Valine + H2O + NAD+ <=> 3-Methyl-2-oxobutanoic acid + Ammonia + NADH + H+ (R01434, EC 1.4.1.9). Catalysed by leucine dehydrogenase: HBH39_09995.
(S)-3-Methyl-2-oxopentanoic acid => L-Isoleucine. L-Isoleucine + NAD+ + H2O <=> (S)-3-Methyl-2-oxopentanoic acid + Ammonia + NADH + H+ (R02196, EC 1.4.1.9). Catalysed by leucine dehydrogenase: HBH39_09995.
L-Leucine <=> 4-Methyl-2-oxopentanoate. L-Leucine + H2O + NAD+ <=> 4-Methyl-2-oxopentanoate + Ammonia + NADH + H+ (R01088, EC 1.4.1.9). Catalysed by leucine dehydrogenase: HBH39_09995.
L-Leucine <=> 4-Methyl-2-oxopentanoate. L-Leucine + 2-Oxoglutarate <=> 4-Methyl-2-oxopentanoate + L-Glutamate (R01090, EC 2.6.1.42). Catalysed by branched-chain amino acid aminotransferase: HBH39_16005.

This pathway is Valine, leucine and isoleucine biosynthesis - Shewanella aestuarii.
KEGG pathway saes00290
Class: Metabolism > Amino acid metabolism

## Modules complete in this genome
Valine/isoleucine biosynthesis, pyruvate => valine / 2-oxobutanoate => isoleucine (M00019)
Isoleucine biosynthesis, threonine => 2-oxobutanoate => isoleucine (M00570)
